# Protein homeostasis > ubiquitin-proteasome system > ubiquitin-fold protein conjugation > URM conjugation

Organism: Lotus japonicus
Source: MapMan bin assignment (PLAZA 5.0)

Protein homeostasis > ubiquitin-proteasome system > ubiquitin-fold protein conjugation > URM conjugation > ubiquitin-fold protein (URM1) (1):
Lj1g0008204

Identifier: 19.2.2.7
Parent bin: Protein homeostasis > ubiquitin-proteasome system > ubiquitin-fold protein conjugation
Child terms with annotated genes: Protein homeostasis > ubiquitin-proteasome system > ubiquitin-fold protein conjugation > URM conjugation > ubiquitin-fold protein (URM1) (1)
